Organism: Faecalibacterium prausnitzii. Proteins placed by automatic annotation (unreviewed entries).

Sub-pathway: 1-deoxy-D-xylulose 5-phosphate from D-glyceraldehyde 3-phosphate and pyruvate
Step 1 of 1: 1-deoxy-D-xylulose-5-phosphate synthase (EC 2.2.1.7). Genes: dxs_1 (FPPS064S07_00928, A0A564U2M9)
  D-glyceraldehyde 3-phosphate + pyruvate + H(+) = 1-deoxy-D-xylulose 5-phosphate + CO2 [RHEA:12605]

Pathway: 1-deoxy-D-xylulose 5-phosphate biosynthesis (metabolic intermediate biosynthesis) in Faecalibacterium prausnitzii.
